Organism: Solanum lycopersicum

Receptors in cell-cell communication lists:
- Solyc03g043710.1: listed by PlantPhoneDB; from orthologs

Ligand: K4CWG0